L-tryptophan biosynthesis in Mesocricetibacter intestinalis

Class: Amino-acid biosynthesis. Proteins placed by automatic annotation (unreviewed entries).

Sub-pathway: L-tryptophan from chorismate
Step 1 of 5: anthranilate synthase (EC 4.1.3.27). Genes: EDC45_0873 (A0A4R6VEZ9)
  chorismate + L-glutamine = anthranilate + pyruvate + L-glutamate + H(+) [RHEA:21732]
Step 2 of 5: anthranilate phosphoribosyltransferase (EC 2.4.2.18). Genes: trpD (EDC45_0875, A0A4V3D9Y0)
  N-(5-phospho-beta-D-ribosyl)anthranilate + diphosphate = 5-phospho-alpha-D-ribose 1-diphosphate + anthranilate [RHEA:11768]
Step 4 of 5: indole-3-glycerol-phosphate synthase (EC 4.1.1.48); phosphoribosylanthranilate isomerase (EC 5.3.1.24). Genes: trpF (EDC45_0876, A0A4R6VBR9)
  1-(2-carboxyphenylamino)-1-deoxy-D-ribulose 5-phosphate + H(+) = (1S,2R)-1-C-(indol-3-yl)glycerol 3-phosphate + CO2 + H2O [RHEA:23476]
  N-(5-phospho-beta-D-ribosyl)anthranilate = 1-(2-carboxyphenylamino)-1-deoxy-D-ribulose 5-phosphate [RHEA:21540]
Step 5 of 5: tryptophan synthase (EC 4.2.1.20). Genes: trpA (EDC45_0888, A0A4R6VBQ9), trpB (EDC45_0887, A0A4R6VEB9)
  (1S,2R)-1-C-(indol-3-yl)glycerol 3-phosphate + L-serine = D-glyceraldehyde 3-phosphate + L-tryptophan + H2O [RHEA:10532]
